A KEGG organism pathway
Organism: Massilia violaceinigra (Prokaryotes > Bacteria > Betaproteobacteria > Massilia)
Projected from a reference pathway through KEGG orthologs, so not all of it need apply to this organism.
Only part of this genome's gene assignments is listed here.

[Genes]
CR152_14855: hypothetical protein [K00640; EC 2.3.1.30]
cysE (CR152_27085): serine O-acetyltransferase [K00640; EC 2.3.1.30]
CR152_31345: serine acetyltransferase [K00640; EC 2.3.1.30]

Name of this pathway: Exopolysaccharide biosynthesis - Massilia violaceinigra
KEGG pathway mass00543
Class: Metabolism > Glycan biosynthesis and metabolism
